Glycolate biosynthesis in Phaeovibrio sulfidiphilus

Class: Organic acid metabolism. Proteins placed by automatic annotation (unreviewed entries).

Sub-pathway: glycolate from 2-phosphoglycolate
Step 1 of 1: phosphoglycolate phosphatase (EC 3.1.3.18). Genes: gph (IHV25_05300, A0A8J6YLP3)
  2-phosphoglycolate + H2O = glycolate + phosphate [RHEA:14369]
